CTP biosynthesis via de novo pathway in Cytobacillus firmus

Class: Pyrimidine metabolism. Proteins placed by automatic annotation (unreviewed entries).

Sub-pathway: UDP from UMP (UMPK route)
Step 1 of 1: UMP kinase (EC 2.7.4.22). Genes: pyrH (DFO70_103317, A0A366K1Z2)
  UMP + ATP = UDP + ADP [RHEA:24400]

Sub-pathway: CTP from UDP
Step 2 of 2: CTP synthase (glutamine hydrolyzing) (EC 6.3.4.2). Genes: pyrG (DFO70_104258, A0A366K039)
  UTP + L-glutamine + ATP + H2O = CTP + L-glutamate + ADP + phosphate + 2 H(+) [RHEA:26426]
  UTP + NH4(+) + ATP = CTP + ADP + phosphate + 2 H(+) [RHEA:16597]
  L-glutamine + H2O = L-glutamate + NH4(+) [RHEA:15889]
